Pathway: xanthinuria  type I pathway
Species: Sus scrofa
Database: Rat Genome Database Pathway Ontology annotations
Description: Xanthinuria is a rare genetic disorder due to alterations in the purine metabolic pathway causing accumulation of xanthine and resulting in a range of symptoms. Of the two types of clinically related disorders, type I is caused by genetic defects in the xanthine dehydrogenase enzyme.
Identifier: PW:0001591
Synonyms: xanthinuria disease pathway, type I
Parent terms: is a xanthinuria pathway
Evidence codes: ISO sequence orthology

Genes annotated directly: ISO from SMPDB (37):
- NME6 (NME/NM23 nucleoside diphosphate kinase 6)
- DGUOK (deoxyguanosine kinase)
- ENTPD8 (ectonucleoside triphosphate diphosphohydrolase 8)
- GART (phosphoribosylglycinamide formyltransferase, phosphoribosylglycinamide synthetase, phosphoribosylaminoimidazole synthetase)
- ATIC (5-aminoimidazole-4-carboxamide ribonucleotide formyltransferase/IMP cyclohydrolase)
- GDA (guanine deaminase)
- PPAT (phosphoribosyl pyrophosphate amidotransferase)
- HPRT1 (hypoxanthine phosphoribosyltransferase 1)
- APRT (adenine phosphoribosyltransferase)
- ADSS2 (adenylosuccinate synthase 2)
- GUK1 (guanylate kinase 1)
- GUCY1B1 (guanylate cyclase 1 soluble subunit beta 1)
- NUDT5 (nudix hydrolase 5)
- GMPS (guanine monophosphate synthase)
- NUDT2 (nudix hydrolase 2)
- ITPA (inosine triphosphatase)
- AK1 (adenylate kinase 1)
- PRPS1L1 (phosphoribosyl pyrophosphate synthetase 1 like 1)
- AMPD1 (adenosine monophosphate deaminase 1)
- TXN (thioredoxin)
- ENTPD5 (ectonucleoside triphosphate diphosphohydrolase 5)
- IMPDH1 (inosine monophosphate dehydrogenase 1)
- ADSL (adenylosuccinate lyase)
- NT5C2 (5'-nucleotidase, cytosolic II)
- GUCY1A2 (guanylate cyclase 1 soluble subunit alpha 2)
- PDE10A (phosphodiesterase 10A)
- ADCY10 (adenylate cyclase 10)
- XDH (xanthine dehydrogenase)
- GMPR (guanosine monophosphate reductase)
- PAICS (phosphoribosylaminoimidazole carboxylase and phosphoribosylaminoimidazolesuccinocarboxamide synthase)
- PDE4D (phosphodiesterase 4D)
- PFAS (phosphoribosylformylglycinamidine synthase)
- RRM2 (ribonucleotide reductase regulatory subunit M2)
- RRM1 (ribonucleotide reductase catalytic subunit M1)
- ATAD1 (ATPase family AAA domain containing 1)
- ADA (adenosine deaminase)
- PNP (purine nucleoside phosphorylase)
